Inhba
Organism: Rattus norvegicus (translated from human by orthology)
Identifier: P18331
Protein name: Inhibin beta A chain

Regulation collected from pathway and interaction resources:
- Acvr1b acts on Inhba [CellCall, DIP, HINT, HPMR, HPRD, PhosphoPoint, SPIKE; PMID 7890768, 9605406, 22267736, 35005539, 8167568, 8397373, 16189514]
- Acvr2a acts on Inhba [BioGRID, CellCall, DIP, HINT, HPMR, HPRD, PhosphoPoint; PMID 10746731, 24018044, 9605406, 35643319, 8389764, 12466190, 11266516]
- Fst (Follistatin) inhibits Inhba [BioGRID, CellChatDB-cofactors, HINT, HPRD, KEGG, SIGNOR, Wang; PMID 16198295, 17409095, 22267736, 7887917, 22037168, 24627466]
- Acvr2b acts on Inhba [CellCall, HINT, HPRD, PhosphoPoint; PMID 20860622, 22267736, 35005539, 9202237]
- Acvr1 (Activin receptor type-1) acts on Inhba [HPRD, PhosphoPoint, SPIKE; PMID 11266516, 16189514]
- Signalling regulators without a cited paper, each inhibits Inhba: A0A0G2K2R3, Esr1, Nckap1l, Nme1, Nudt6, Psmd10, Spi1, Tfrc [Wang]
- Signalling regulators without a cited paper, each activates Inhba: Abl1, Bmp4, Epo, Etv6, Gstp1, Hsf2, Inhbe, Myc, Tgfb1, Thpo, Timp1, Trim24 [Wang]
- A0A8I6AMA1 represses transcription of Inhba [ExTRI, NTNU.Curated; PMID 10949669, 10969812]
- A6HC66 regulates transcription of Inhba [PAZAR, ReMap, DoRothEA confidence B; PMID 21447827]
- A6JUZ0 induces transcription of Inhba [SIGNOR; PMID 20440264]
- Binding partners, no direction known: Fstl3 [HINT, HPRD; PMID 18768470, 11459787]; Inha [HPRD, SPIKE; PMID 11134153, 16189514]; Inhba [HINT, HPRD, InnateDB; PMID 11134153, 12660162, 15304227, 16198295, 16482217, 17409095, 18768470, 27373274, 35643319, 9843440]